Pathway: Phosphotransferase system (PTS) - Simiduia litorea
KEGG pathway slio02060
Organism: Simiduia litorea (Prokaryotes > Bacteria > other Gammaproteobacteria > Simiduia)
Derived from the reference map by orthology, which does not show that the pathway is active here.
Only part of this genome's gene assignments is listed here.
Class: Environmental Information Processing > Membrane transport

The phosphoenolpyruvate (PEP)-dependent phosphotransferase system (PTS) is a major mechanism used by bacteria for uptake of carbohydrates, particularly hexoses, hexitols, and disaccharides, where the source of energy is from PEP. The PTS consists of two general components, enzyme I (EI) and histidine phosphocarrier protein (HPr), and of membrane-bound sugar specific permeases (enzymes II). Each enzyme II (EII) complex consists of one or two hydrophobic integral membrane domains (domains C and D) and two hydrophilic domains (domains A and B). EII complexes may exist as distinct proteins or as a single multidomain protein. The PTS catalyzes the uptake of carbohydrates and their conversion into their respective phosphoesters during transport. There are four successive phosphoryl transfers in the PTS. Initial autophosphorylation of EI, using PEP as a substrate, is followed by transfer of the phosphoryl group from EI to HPr. EIIA catalyzes the self-phosphoryl transfer from HPr after which the phosphoryl group is transferred to histidine or cysteine residues of EIIB. The sugar is transported through the membrane-bound EIIC and is phosphorylated by the appropriate sugar-specific EIIB.

Interactions and regulation (reference wiring, genes placed by orthology)
* Key: -> activation, -| inhibition, => induced expression, =| repressed expression, --- binding, -+- dissociation, ..> indirect effect, -/- lost interaction, ... state change.
* ptsP -> R50072_09390 [ptsO] (phosphorylation)
* R50072_09390 [ptsO] -> ptsN (phosphorylation)
* Nitrogen is linked to ptsN (relation type not given)

Genes
* ptsN (R50072_09410): (GenBank) PTS IIA-like nitrogen regulatory protein PtsN [K02806; EC 2.7.1.-]
* ptsP (R50072_37380): (GenBank) phosphoenolpyruvate--protein phosphotransferase [K08484; EC 2.7.3.9]
* R50072_09390: HPr family phosphocarrier protein [K08485]
